C5-Branched dibasic acid metabolism - Blautia pseudococcoides
KEGG pathway byl00660
Organism: Blautia pseudococcoides (Prokaryotes > Bacteria > Clostridia > Blautia)
Genes are placed on KEGG's reference pathway by orthology. The organism may not use every step.
Class: Metabolism > Carbohydrate metabolism

[Isoleucine biosynthesis, pyruvate => 2-oxobutanoate (module M00535, partly present)]
(1) Pyruvate => (R)-2-Methylmalate. Reaction R07399. No gene is listed for this step.
(2) (R)-2-Methylmalate <=> 2-Methylmaleate. (R)-2-Methylmalate <=> 2-Methylmaleate + H2O (R03896, EC 4.2.1.35). Catalysed by 3-isopropylmalate/(R)-2-methylmalate dehydratase large subunit: A4V09_08500; 3-isopropylmalate/(R)-2-methylmalate dehydratase small subunit: A4V09_08495.
(3) 2-Methylmaleate <=> D-erythro-3-Methylmalate. 2-Methylmaleate + H2O <=> D-erythro-3-Methylmalate (R03898, EC 4.2.1.35). Catalysed by 3-isopropylmalate/(R)-2-methylmalate dehydratase large subunit: A4V09_08500; 3-isopropylmalate/(R)-2-methylmalate dehydratase small subunit: A4V09_08495.
(4) D-erythro-3-Methylmalate <=> 2-Oxobutanoate. 2-Oxobutanoate + CO2 + NADH + H+ <=> D-erythro-3-Methylmalate + NAD+ (R00994, EC 1.1.1.85). Catalysed by 3-isopropylmalate dehydrogenase: A4V09_04155.

[Further reactions]
- Pyruvate => (S)-2-Acetolactate. (S)-2-Acetolactate + CO2 <=> 2 Pyruvate (R00226, EC 2.2.1.6). Catalysed by acetolactate synthase I/II/III large subunit: A4V09_04165, A4V09_13205; acetolactate synthase I/III small subunit: A4V09_08515, A4V09_13210.
- L-threo-3-Methylaspartate <=> L-Glutamate (R00262, EC 5.4.99.1). Catalysed by methylaspartate mutase sigma subunit: A4V09_10285; methylaspartate mutase epsilon subunit: A4V09_10275.
- L-threo-3-Methylaspartate => Mesaconate. L-threo-3-Methylaspartate <=> Mesaconate + Ammonia (R03696, EC 4.3.1.2). Catalysed by methylaspartate ammonia-lyase: A4V09_10270.
